EMBL GEMs Muricauda zhangzhouensis CGMCC 1 11028: Glycolysis / Gluconeogenesis
Organism: Muricauda zhangzhouensis CGMCC 1 11028
22 reactions and 25 genes.
The model file names no subsystems; reactions are grouped by the subsystem or pathway that their identifiers have in BiGG, VMH, KEGG or MetaCyc, so a group may be only a fragment of its pathway.

reaction | equation | compartment | EC | gene rule | PMID
ALCD2y: Alcohol dehydrogenase (ethanol, NADP) | Ethanol + Nicotinamide adenine dinucleotide phosphate <=> Acetaldehyde + H+ + Nicotinamide adenine dinucleotide phosphate - reduced | cytosol | 1.1.1.1, 1.1.1.184, 1.1.1.2 | WP_090298885.1 or WP_090298989.1 | -
ENO: Enolase | D-Glycerate 2-phosphate <=> H2O + Phosphoenolpyruvate | cytosol | 4.2.1.11 | WP_090293777.1 | -
PYK: Pyruvate kinase | ADP + H+ + Phosphoenolpyruvate => ATP + Pyruvate | cytosol | 2.7.1.40 | WP_090291695.1 or WP_090292170.1 or WP_090292177.1 | -
GCCc: Glycine-cleavage complex | Nicotinamide adenine dinucleotide + Dihydrolipolprotein => H+ + Nicotinamide adenine dinucleotide - reduced + Lipoylprotein | cytosol | 1.8.1.4 | WP_090295888.1 | -
PEPCK_re: PEPCK re | GTP + Oxaloacetate => CO2 + GDP + Phosphoenolpyruvate | cytosol | 4.1.1.32 | WP_090291842.1 | -
PGM: Phosphoglycerate mutase | D-Glycerate 2-phosphate <=> 3-Phospho-D-glycerate | cytosol | 5.4.2.12 | WP_090293604.1 or WP_090295007.1 or WP_090297977.1 | -
PGK: Phosphoglycerate kinase | 3-Phospho-D-glycerate + ATP <=> 3-Phospho-D-glyceroyl phosphate + ADP | cytosol | 2.7.2.3 | WP_090292375.1 | -
GAPD: Glyceraldehyde-3-phosphate dehydrogenase | Glyceraldehyde 3-phosphate + Nicotinamide adenine dinucleotide + Phosphate <=> 3-Phospho-D-glyceroyl phosphate + H+ + Nicotinamide adenine dinucleotide - reduced | cytosol | 1.2.1.59 | WP_090295443.1 or WP_090298717.1 or WP_090299243.1 | -
GAPDi_nadp: Glyceraldehyde-3-phosphate dehydrogenase (NAD(P)+) (phosphorylating) | 3-Phospho-D-glyceroyl phosphate + H+ + Nicotinamide adenine dinucleotide phosphate - reduced => Glyceraldehyde 3-phosphate + Nicotinamide adenine dinucleotide phosphate + Phosphate | cytosol | 1.2.1.59 | WP_090299243.1 | -
F6PA: Fructose 6-phosphate aldolase | D-Fructose 6-phosphate <=> Dihydroxyacetone + Glyceraldehyde 3-phosphate | cytosol | 4.1.2 | - | -
FBA: Fructose-bisphosphate aldolase | D-Fructose 1,6-bisphosphate <=> Dihydroxyacetone phosphate + Glyceraldehyde 3-phosphate | cytosol | 4.1.2.13 | WP_090293581.1 | -
TPI: Triose-phosphate isomerase | Dihydroxyacetone phosphate <=> Glyceraldehyde 3-phosphate | cytosol | 5.3.1.1 | WP_090292375.1 or WP_090294038.1 | -
FBP: Fructose-bisphosphatase | D-Fructose 1,6-bisphosphate + H2O => D-Fructose 6-phosphate + Phosphate | cytosol | 3.1.3.11 | WP_090293037.1 | -
PFK: Phosphofructokinase | ATP + D-Fructose 6-phosphate => ADP + D-Fructose 1,6-bisphosphate + H+ | cytosol | 2.7.1.11 | WP_090298720.1 | -
PGI: Glucose-6-phosphate isomerase | D-Glucose 6-phosphate <=> D-Fructose 6-phosphate | cytosol | 5.3.1.9 | WP_090292033.1 | -
G6PP: Glucose-6-phosphate phosphatase | D-Glucose 6-phosphate + H2O => D-Glucose + Phosphate | cytosol | 3.1.3.9 | WP_090299386.1 | -
HEX1: Hexokinase (D-glucose:ATP) | ATP + D-Glucose => ADP + D-Glucose 6-phosphate + H+ | cytosol | 2.7.1.2 | WP_090293325.1 | -
GLBRAN2: 1,4-alpha-glucan branching enzyme (glycogen -> bglycogen) | Glycogen => Branching glycogen | cytosol | 2.4.1.18 | WP_090298032.1 | -
GLDBRAN2: Glycogen debranching enzyme (bglycogen -> glycogen) | Branching glycogen => Glycogen | cytosol | 2.4.1.18 | - | -
GLCP: Glycogen phosphorylase | Glycogen + Phosphate => D-Glucose 1-phosphate | cytosol | - | WP_090298032.1 | -
GLGC: Glucose-1-phosphate adenylyltransferase | ATP + D-Glucose 1-phosphate + H+ => ADPglucose + Diphosphate | cytosol | 2.7.7.27 | - | -
GLCS1: Glycogen synthase (ADPGlc) | ADPglucose => ADP + Glycogen + H+ | cytosol | 2.4.1.21 | WP_090293778.1 or WP_090298686.1 | -

Genes: WP_090298885.1, WP_090298989.1, WP_090293777.1, WP_090293581.1, WP_090293037.1, WP_090299386.1, WP_090295443.1, WP_090298717.1, WP_090299243.1, WP_090295888.1, WP_090298032.1, WP_090293778.1, WP_090298686.1, WP_090293325.1, WP_090291842.1, WP_090298720.1, WP_090292033.1, WP_090292375.1, WP_090293604.1, WP_090295007.1, WP_090297977.1, WP_090291695.1, WP_090292170.1, WP_090292177.1, WP_090294038.1